# alpha-Linolenic acid metabolism - Olea europaea var. sylvestris (wild olive)
KEGG pathway oeu00592
Organism: Olea europaea var. sylvestris (wild olive) (Eukaryotes > Plants > Eudicots > Olive family)
The steps and any description are KEGG's general ones. This genome's genes are matched to them by orthology.
Class: Metabolism > Lipid metabolism

[Jasmonic acid biosynthesis (module M00113, complete in this genome)]
Step 1: (9Z,12Z,15Z)-Octadecatrienoic acid => 13(S)-HPOT. (9Z,12Z,15Z)-Octadecatrienoic acid + Oxygen <=> 13(S)-HPOT (R07869, EC 1.13.11.12). Catalysed by lipoxygenase: 111392344, 111366779, 111393078, 111369299, 111398858, 111393284, 111366164.
Step 2: 13(S)-HPOT => (9Z,15Z)-(13S)-12,13-Epoxyoctadeca-9,11,15-trienoic acid. 13(S)-HPOT <=> (9Z,15Z)-(13S)-12,13-Epoxyoctadeca-9,11,15-trienoic acid + H2O (R07863, EC 4.2.1.92). Catalysed by hydroperoxide dehydratase: 111388324, 111401326, 111373883, 111408828.
Step 3: (9Z,15Z)-(13S)-12,13-Epoxyoctadeca-9,11,15-trienoic acid <=> (9S,13S,15Z)-12-Oxophyto-10,15-dienoate (R03402, EC 5.3.99.6). Catalysed by allene oxide cyclase: 111399032, 111382804.
Step 4: (9S,13S,15Z)-12-Oxophyto-10,15-dienoate => (9S,13S,15Z)-12-Oxo-10,11-dihydrophyto-15-enoate. (9S,13S,15Z)-12-Oxo-10,11-dihydrophyto-15-enoate + NADP+ <=> (9S,13S,15Z)-12-Oxophyto-10,15-dienoate + NADPH + H+ (R03401, EC 1.3.1.42). Catalysed by 12-oxophytodienoic acid reductase: 111394293, 111399759, 111403882, 111375625, 111375626, 111365486, 111365494.
Step 5: (9S,13S,15Z)-12-Oxo-10,11-dihydrophyto-15-enoate => OPC8-CoA. ATP + (9S,13S,15Z)-12-Oxo-10,11-dihydrophyto-15-enoate + CoA <=> AMP + Diphosphate + OPC8-CoA (R07887, EC 6.2.1.-). Catalysed by OPC-8:0 CoA ligase 1: 111408844, 111365261.
Step 6: OPC8-CoA => trans-2-Enoyl-OPC8-CoA. OPC8-CoA + FAD <=> trans-2-Enoyl-OPC8-CoA + FADH2 (R07888, EC 1.3.3.6). Catalysed by acyl-CoA oxidase: 111372098, 111372099, 111386772, 111392908, 111367520, 111408013.
Step 7: trans-2-Enoyl-OPC8-CoA => 3-Oxo-OPC8-CoA. 3-Hydroxy-OPC8-CoA <=> trans-2-Enoyl-OPC8-CoA + H2O (R07889, EC 4.2.1.17). Catalysed by enoyl-CoA hydratase/3-hydroxyacyl-CoA dehydrogenase: 111407897, 111372764, 111396583. Alternatively: 3-Hydroxy-OPC8-CoA + NAD+ <=> 3-Oxo-OPC8-CoA + NADH + H+ (R07890, EC 1.1.1.211, 1.1.1.35). Catalysed by enoyl-CoA hydratase/3-hydroxyacyl-CoA dehydrogenase: 111407897, 111372764, 111396583.
Step 8: 3-Oxo-OPC8-CoA => OPC6-CoA. OPC6-CoA + Acetyl-CoA <=> CoA + 3-Oxo-OPC8-CoA (R07891, EC 2.3.1.16). Catalysed by acetyl-CoA acyltransferase 1: 111381110, 111384898, 111392597, 111403632, 111393365.
Step 9: OPC6-CoA => trans-2-Enoyl-OPC6-CoA. OPC6-CoA + FAD <=> trans-2-Enoyl-OPC6-CoA + FADH2 (R07892, EC 1.3.3.6). Catalysed by acyl-CoA oxidase: 111372098, 111372099, 111386772, 111392908, 111367520, 111408013.
Step 10: trans-2-Enoyl-OPC6-CoA => 3-Oxo-OPC6-CoA. 3-Hydroxy-OPC6-CoA <=> trans-2-Enoyl-OPC6-CoA + H2O (R07893, EC 4.2.1.17). Catalysed by enoyl-CoA hydratase/3-hydroxyacyl-CoA dehydrogenase: 111407897, 111372764, 111396583. Alternatively: 3-Hydroxy-OPC6-CoA + NAD+ <=> 3-Oxo-OPC6-CoA + NADH + H+ (R07894, EC 1.1.1.211, 1.1.1.35). Catalysed by enoyl-CoA hydratase/3-hydroxyacyl-CoA dehydrogenase: 111407897, 111372764, 111396583.
Step 11: 3-Oxo-OPC6-CoA => OPC4-CoA. OPC4-CoA + Acetyl-CoA <=> CoA + 3-Oxo-OPC6-CoA (R07895, EC 2.3.1.16). Catalysed by acetyl-CoA acyltransferase 1: 111381110, 111384898, 111392597, 111403632, 111393365.
Step 12: OPC4-CoA => trans-2-Enoyl-OPC4-CoA. OPC4-CoA + FAD <=> trans-2-Enoyl-OPC4-CoA + FADH2 (R07896, EC 1.3.3.6). Catalysed by acyl-CoA oxidase: 111372098, 111372099, 111386772, 111392908, 111367520, 111408013.
Step 13: trans-2-Enoyl-OPC4-CoA => 3-Oxo-OPC4-CoA. 3-Hydroxy-OPC4-CoA <=> trans-2-Enoyl-OPC4-CoA + H2O (R07897, EC 4.2.1.17). Catalysed by enoyl-CoA hydratase/3-hydroxyacyl-CoA dehydrogenase: 111407897, 111372764, 111396583. Alternatively: 3-Hydroxy-OPC4-CoA + NAD+ <=> 3-Oxo-OPC4-CoA + NADH + H+ (R07898, EC 1.1.1.211, 1.1.1.35). Catalysed by enoyl-CoA hydratase/3-hydroxyacyl-CoA dehydrogenase: 111407897, 111372764, 111396583.
Step 14: 3-Oxo-OPC4-CoA => (+)-7-Isojasmonic acid CoA. (+)-7-Isojasmonic acid CoA + Acetyl-CoA <=> CoA + 3-Oxo-OPC4-CoA (R07899, EC 2.3.1.16). Catalysed by acetyl-CoA acyltransferase 1: 111381110, 111384898, 111392597, 111403632, 111393365.
Step 15: (+)-7-Isojasmonic acid CoA => (+)-7-Isojasmonic acid. Reaction R07902. No gene is listed for this step.

[Further reactions]
(9Z,12Z,15Z)-Octadecatrienoic acid => 9(S)-HPOT. (9Z,12Z,15Z)-Octadecatrienoic acid + Oxygen <=> 9(S)-HPOT (R07864, EC 1.13.11.12). Catalysed by lipoxygenase: 111392344, 111366779, 111393078, 111369299, 111398858, 111393284, 111366164.
9(S)-HPOT => 9,10-EOT. 9(S)-HPOT <=> 9,10-EOT + H2O (R07865, EC 4.2.1.92). Catalysed by hydroperoxide dehydratase: 111388324, 111401326, 111373883, 111408828.
9(S)-HPOT => 3,6-Nonadienal + 9-Oxononanoic acid. 9(S)-HPOT <=> 9-Oxononanoic acid + 3,6-Nonadienal (R07868). Catalysed by hydroperoxide lyase: 111368519.
(9Z,12Z,15Z)-Octadecatrienoic acid => 2(R)-HPOT. (9Z,12Z,15Z)-Octadecatrienoic acid + Oxygen <=> 2(R)-HPOT (R12775, EC 1.13.11.92). Catalysed by fatty acid alpha-dioxygenase: 111401399, 111397003.
13(S)-HPOT => 3-Hexenal + 12-Oxo-9(Z)-dodecenoic acid. 13(S)-HPOT <=> 12-Oxo-9(Z)-dodecenoic acid + 3-Hexenal (R07870). Catalysed by hydroperoxide lyase: 111368519.
3-Hexenal => 3-Hexenol. 3-Hexenal + NADH + H+ <=> 3-Hexenol + NAD+ (R10783, EC 1.1.1.1). Catalysed by alcohol dehydrogenase class-P: 111402051, 111372580, 111392595.
9-Hydroxy-12-oxo-10(E),15(Z)-octadecadienoic acid => 9-Hydroxy-12-oxo-15(Z)-octadecenoic acid. 9-Hydroxy-12-oxo-10(E),15(Z)-octadecadienoic acid + NADPH + H+ <=> 9-Hydroxy-12-oxo-15(Z)-octadecenoic acid + NADP+ (R12141, EC 1.3.1.-). Catalysed by chloroplastic oxoene reductase: 111379717, 111379721, 111369746.
(-)-Jasmonic acid => Methyl jasmonate. S-Adenosyl-L-methionine + (-)-Jasmonic acid <=> S-Adenosyl-L-homocysteine + Methyl jasmonate (R05759, EC 2.1.1.141). Catalysed by jasmonate O-methyltransferase: 111394433, 111394434, 111394436, 111394927.
Phosphatidylcholine => (9Z,12Z,15Z)-Octadecatrienoic acid. Phosphatidylcholine + H2O <=> 1-Acyl-sn-glycero-3-phosphocholine + (9Z,12Z,15Z)-Octadecatrienoic acid (R07859, EC 3.1.1.4). Catalysed by secretory phospholipase A2: 111404994, 111366324, 111369870; TAG lipase / steryl ester hydrolase / phospholipase A2 / LPA acyltransferase: 111384488.
Phosphatidylcholine => (9Z,12Z,15Z)-Octadecatrienoic acid. Phosphatidylcholine + H2O <=> 2-Acyl-sn-glycero-3-phosphocholine + (9Z,12Z,15Z)-Octadecatrienoic acid (R07860, EC 3.1.1.32). Catalysed by phospholipase A1: 111380063, 111377562, 111391344, 111391350, 111391356; phospholipase A1: 111368713, 111407294, 111408461, 111384512.

[Modules complete in this genome]
Jasmonic acid biosynthesis (M00113)
